Gut microbiome atlas model msp_1010: Alanine, aspartate and glutamate metabolism
Organism: unclassified Lachnospiraceae (metagenomic species pangenome msp_1010)
17 reactions.
The model file names no subsystems; reactions are grouped by the subsystem or pathway that their identifiers have in BiGG, VMH, KEGG or MetaCyc, so a group may be only a fragment of its pathway.

reaction | equation | compartment | EC | gene rule | PMID
rxn00200: 2-Oxoglutaramate amidohydrolase | H2O + 2-Oxoglutaramate -> NH3 + 2-Oxoglutarate | cytosol | 3.5.1.3 | - | -
rxn00085: L-Glutamate:NADP+ oxidoreductase (transaminating) | NADPH + 2-Oxoglutarate + L-Glutamine + H+ -> NADP + 2 L-Glutamate | cytosol | 1.4.1.13 | - | -
rxn00187: L-Glutamate:ammonia ligase (ADP-forming) | ATP + NH3 + L-Glutamate -> ADP + Phosphate + L-Glutamine + H+ | cytosol | 6.3.1.2 | - | -
rxn00189: L-Glutamine amidohydrolase | H2O + L-Glutamine -> NH3 + L-Glutamate | cytosol | 3.5.1.2, 3.5.1.38, 6.3.5.5 | - | -
rxn00194: L-Glutamate 1-carboxy-lyase | L-Glutamate + H+ -> CO2 + GABA | cytosol | 4.1.1.15, 4.1.1.19 | - | -
rxn01204: 4-Aminobutanoate:2-oxoglutarate aminotransferase | 2-Oxoglutarate + GABA <-> L-Glutamate + 4-Oxobutanoate | cytosol | 2.6.1.19 | - | -
rxn00260: L-Aspartate:2-oxoglutarate aminotransferase | 2-Oxoglutarate + L-Aspartate <-> L-Glutamate + Oxaloacetate | cytosol | 2.6.1.1 | - | -
rxn00416: L-aspartate:L-glutamine amido-ligase (AMP-forming) | H2O + ATP + L-Aspartate + L-Glutamine -> PPi + AMP + L-Glutamate + L-Asparagine | cytosol | 6.3.5.4 | - | -
rxn00342: L-Asparagine amidohydrolase | H2O + L-Asparagine -> NH3 + L-Aspartate | cytosol | 3.5.1.1, 3.5.1.38 | - | -
rxn00262: L-Aspartic acid:oxygen oxidoreductase (deaminating) | H2O + O2 + L-Aspartate -> NH3 + H2O2 + Oxaloacetate | cytosol | 1.4.3.2, 1.4.3.16 | - | -
rxn00347: L-Aspartate ammonia-lyase | L-Aspartate -> NH3 + Fumarate | cytosol | 3.5.1.38, 4.3.1.1 | - | -
rxn01434: L-Citrulline:L-aspartate ligase (AMP-forming) | ATP + L-Aspartate + Citrulline <-> PPi + AMP + L-Argininosuccinate | cytosol | 6.3.4.5 | - | -
rxn00802: N-(L-Argininosuccinate) arginie-lyase | L-Argininosuccinate -> L-Arginine + Fumarate | cytosol | 4.3.2.1 | - | -
rxn00555: L-Glutamine:D-fructose-6-phosphate aminotransferase (hexose | L-Glutamine + D-fructose-6-phosphate -> L-Glutamate + D-Glucosamine phosphate | cytosol | 2.6.1.16 | - | -
rxn00184: L-Glutamate:NADP+ oxidoreductase (deaminating) | NADPH + NH3 + 2-Oxoglutarate + H+ -> H2O + NADP + L-Glutamate | cytosol | 1.4.1.3, 1.4.1.4 | - | -
rxn00254: 2-Oxosuccinamate amidohydrolase | H2O + 2-Oxosuccinamate -> NH3 + Oxaloacetate | cytosol | 3.5.1.3 | - | -
rxn00272: L-Alanine:glyoxylate aminotransferase | L-Alanine + Glyoxalate <-> Pyruvate + Glycine | cytosol | 2.6.1.44 | - | -